Pathway: Vitamin B6 metabolism - Bacillus tropicus
KEGG pathway btro00750
Organism: Bacillus tropicus (Prokaryotes > Bacteria > Bacilli > Bacillus)
The steps and any description are KEGG's general ones. This genome's genes are matched to them by orthology.
Only part of this genome's gene assignments is listed here.
Class: Metabolism > Metabolism of cofactors and vitamins

Reactions:
- 2-Oxo-3-hydroxy-4-phosphobutanoate <=> O-Phospho-4-hydroxy-L-threonine. O-Phospho-4-hydroxy-L-threonine + 2-Oxoglutarate <=> 2-Oxo-3-hydroxy-4-phosphobutanoate + L-Glutamate (R05085, EC 2.6.1.52). Catalysed by phosphoserine aminotransferase: serC (FJR70_02960).
- D-Ribose 5-phosphate + D-Glyceraldehyde 3-phosphate + L-Glutamine => Pyridoxal phosphate. D-Ribose 5-phosphate + D-Glyceraldehyde 3-phosphate + L-Glutamine <=> Pyridoxal phosphate + L-Glutamate + 3 H2O + Orthophosphate (R10089, EC 4.3.3.6). Catalysed by pyridoxal 5'-phosphate synthase pdxS subunit: pdxS (FJR70_21705); pyridoxal 5'-phosphate synthase pdxT subunit: pdxT (FJR70_21710).
- O-Phospho-4-hydroxy-L-threonine => 4-Hydroxy-L-threonine. O-Phospho-4-hydroxy-L-threonine + H2O <=> 4-Hydroxy-L-threonine + Orthophosphate (R05086, EC 4.2.3.1). Catalysed by threonine synthase: thrC (FJR70_09750).
- Pyridoxal => Pyridoxal phosphate. ATP + Pyridoxal <=> ADP + Pyridoxal phosphate (R00174, EC 2.7.1.35). Catalysed by pyridoxine kinase: pdxK (FJR70_21215).
- Pyridoxine => Pyridoxine phosphate. ATP + Pyridoxine <=> ADP + Pyridoxine phosphate (R01909, EC 2.7.1.35). Catalysed by pyridoxine kinase: pdxK.
- Pyridoxamine => Pyridoxamine phosphate. ATP + Pyridoxamine <=> ADP + Pyridoxamine phosphate (R02493, EC 2.7.1.35). Catalysed by pyridoxine kinase: pdxK.

Modules complete in this genome:
- Pyridoxal phosphate biosynthesis, R5P + glyceraldehyde-3P + glutamine => pyridoxal-P (M00916)
